Pathway: Starch and sucrose metabolism - Pseudoalteromonas arctica
KEGG pathway part00500
Organism: Pseudoalteromonas arctica (Prokaryotes > Bacteria > other Gammaproteobacteria > Pseudoalteromonas)
Projected from a reference pathway through KEGG orthologs, so not all of it need apply to this organism.
Class: Metabolism > Carbohydrate metabolism

Glycogen biosynthesis, glucose-1P => glycogen/starch (module M00854, complete in this genome)
1) D-Glucose 1-phosphate => UDP-glucose. UTP + D-Glucose 1-phosphate <=> Diphosphate + UDP-glucose (R00289, EC 2.7.7.9). Catalysed by UTP--glucose-1-phosphate uridylyltransferase: galU (PARC_a1019), galU (PARC_a2413), galU (PARC_a3483).
2) UDP-glucose => Amylose. Reaction R00292. No gene is listed for this step.
3) From the substrate of step 1: D-Glucose 1-phosphate => ADP-glucose. ATP + D-Glucose 1-phosphate <=> Diphosphate + ADP-glucose (R00948, EC 2.7.7.27). Catalysed by glucose-1-phosphate adenylyltransferase: glgC (PARC_b0672).
4) ADP-glucose => Amylose. ADP-glucose + Amylose <=> ADP + Amylose (R02421, EC 2.4.1.21). Catalysed by starch synthase: glgA (PARC_b0674).
5) Amylose <=> Starch (R02110, EC 2.4.1.18). Catalysed by 1,4-alpha-glucan branching enzyme: glgB (PARC_b0669).

Glycogen degradation, glycogen => glucose-6P (module M00855, complete in this genome)
1) Starch => D-Glucose 1-phosphate. Starch + Orthophosphate <=> Amylose + D-Glucose 1-phosphate (R02111, EC 2.4.1.1). Catalysed by glycogen phosphorylase: glgP (PARC_b0671); 4-alpha-glucanotransferase: malQ (PARC_b0668); pullulanase: PARC_a3734.
2) D-Glucose 1-phosphate <=> D-Glucose 6-phosphate (R08639, EC 5.4.2.2). Catalysed by phosphoglucomutase: pgm (PARC_a1888).

Further reactions
- Starch => Maltodextrin. Starch + n H2O <=> (n+1) Maltodextrin (R11261, EC 3.2.1.68). Catalysed by isoamylase: treX (PARC_b0670).
- D-Glucose => D-Glucose 6-phosphate. ATP + D-Glucose <=> ADP + D-Glucose 6-phosphate (R00299, EC 2.7.1.2). Catalysed by glucokinase: glk (PARC_a2290).
- D-Glucose 6-phosphate <=> D-Fructose 6-phosphate (R00771, EC 5.3.1.9). Catalysed by glucose-6-phosphate isomerase: pgi (PARC_a1386).
- alpha,alpha-Trehalose => alpha,alpha'-Trehalose 6-phosphate. alpha,alpha-Trehalose + Protein N(pi)-phospho-L-histidine <=> alpha,alpha'-Trehalose 6-phosphate + Protein histidine (R02780, EC 2.7.1.201). Catalysed by sugar PTS system EIIA component: bglF (PARC_a2325).
- Cellobiose => D-Glucose. Cellobiose + H2O <=> 2 D-Glucose (R00306, EC 3.2.1.21). Catalysed by beta-glucosidase: bglX (PARC_a1603), bglX (PARC_a1653); beta-glucosidase: bglB (PARC_a1601), bglB (PARC_a1650).
- Cellulose => Cellodextrin. Cellulose + H2O <=> Cellulose + Cellodextrin (R11307, EC 3.2.1.4). Catalysed by endoglucanase: PARC_b0695.
- Cellodextrin => Cellobiose + D-Glucose. Cellodextrin + (n-2) H2O <=> (n-2) D-Glucose + Cellobiose (R02887, EC 3.2.1.21). Catalysed by beta-glucosidase: bglX; beta-glucosidase: bglB.
- Cellodextrin <=> Cellobiose (R11308, EC 3.2.1.4). Catalysed by endoglucanase: PARC_b0695.
- Starch => D-Glucose. Starch + H2O <=> D-Glucose + Starch (R01790, EC 3.2.1.3). Catalysed by glucoamylase: PARC_a2295.
- Maltose => D-Glucose. Maltose + H2O <=> 2 D-Glucose (R00028, EC 3.2.1.20). Catalysed by alpha-glucosidase: malZ (PARC_a2301), malZ (PARC_a1720), malZ (PARC_a3749).
- Maltose => Maltose 6'-phosphate. Protein N(pi)-phospho-L-histidine + Maltose <=> Protein histidine + Maltose 6'-phosphate (R04111, EC 2.7.1.208). Catalysed by sugar PTS system EIIA component: bglF.
- Maltose => D-Glucose + Amylose. Amylose + n D-Glucose <=> n Maltose (R05196, EC 2.4.1.25). Catalysed by 4-alpha-glucanotransferase: malQ.
- Dextrin => D-Glucose. Dextrin + H2O <=> D-Glucose + Dextrin (R01791, EC 3.2.1.3). Catalysed by glucoamylase: PARC_a2295.
- Sucrose => D-Glucose + D-Fructose. Sucrose + H2O <=> D-Fructose + D-Glucose (R00801, EC 3.2.1.20). Catalysed by alpha-glucosidase: malZ.
- D-Fructose => D-Fructose 6-phosphate. ATP + D-Fructose <=> ADP + D-Fructose 6-phosphate (R00760, EC 2.7.1.4). Catalysed by fructokinase: scrK (PARC_b0301), scrK (PARC_b0309), rbsK (PARC_a0517), scrK (PARC_a3477).
- Sucrose <=> D-Fructose + D-Glucose 1-phosphate. Sucrose + Orthophosphate <=> D-Fructose + D-Glucose 1-phosphate (R00803, EC 2.4.1.7). Catalysed by sucrose phosphorylase: PARC_b0312, PARC_b0579.
- UDP-glucose => Cellulose. UDP-glucose + Cellulose <=> UDP + Cellulose (R02889, EC 2.4.1.12). Catalysed by cellulose synthase (UDP-forming): bcsA (PARC_a2885).
- beta-D-Glucoside => D-Glucose. beta-D-Glucoside + H2O <=> D-Glucose + ROH (R03527, EC 3.2.1.21). Catalysed by beta-glucosidase: bglX; beta-glucosidase: bglB.

Modules complete in this genome
- Glycogen degradation, glycogen => glucose-6P (M00855)
- Glycogen biosynthesis, glucose-1P => glycogen/starch (M00854)
